Organism: Shimia isoporae. Proteins placed by automatic annotation (unreviewed entries).

Other members. Genes: BXY66_0034 (A0A4R1NNA4)

Pathway: L-phenylalanine degradation (amino-acid degradation) in Shimia isoporae.
